# One carbon pool by folate - Bacillus zhangzhouensis
KEGG pathway bzh00670
Organism: Bacillus zhangzhouensis (Prokaryotes > Bacteria > Bacilli > Bacillus)
The steps and any description are KEGG's general ones. This genome's genes are matched to them by orthology.
Only part of this genome's gene assignments is listed here.
Class: Metabolism > Metabolism of cofactors and vitamins

[C1-unit interconversion, prokaryotes (module M00140, complete in this genome)]
(1) Tetrahydrofolate <=> 5,10-Methylenetetrahydrofolate. 5,10-Methylenetetrahydrofolate + Glycine + H2O <=> Tetrahydrofolate + L-Serine (R00945, EC 2.1.2.1). Catalysed by glycine hydroxymethyltransferase: NF868_15510.
(2) 5,10-Methylenetetrahydrofolate <=> 5,10-Methenyltetrahydrofolate. 5,10-Methylenetetrahydrofolate + NADP+ <=> 5,10-Methenyltetrahydrofolate + NADPH (R01220, EC 1.5.1.5). Catalysed by methylenetetrahydrofolate dehydrogenase (NADP+) / methenyltetrahydrofolate cyclohydrolase: folD (NF868_09825).
(3) 5,10-Methenyltetrahydrofolate <=> 10-Formyltetrahydrofolate. 5,10-Methenyltetrahydrofolate + H2O <=> 10-Formyltetrahydrofolate + H+ (R01655, EC 3.5.4.9). Catalysed by methylenetetrahydrofolate dehydrogenase (NADP+) / methenyltetrahydrofolate cyclohydrolase: folD.
(4) 10-Formyltetrahydrofolate <=> Tetrahydrofolate. Tetrahydrofolate + Formate + ATP <=> ADP + Orthophosphate + 10-Formyltetrahydrofolate (R00943, EC 6.3.4.3). Catalysed by formate--tetrahydrofolate ligase: NF868_08675.

[Betaine biosynthesis, choline => betaine (module M00555, complete in this genome)]
(1) Choline => Betaine aldehyde. Choline + NAD+ <=> Betaine aldehyde + NADH + H+ (R08557, EC 1.1.1.1). Catalysed by choline dehydrogenase: NF868_12950. Alternatively: Choline + NADP+ <=> Betaine aldehyde + NADPH + H+ (R08558, EC 1.1.1.1). Catalysed by choline dehydrogenase: NF868_12950.
(2) Betaine aldehyde => Betaine. Betaine aldehyde + NAD+ + H2O <=> Betaine + NADH + 2 H+ (R02565, EC 1.2.1.8). Catalysed by betaine-aldehyde dehydrogenase: betB (NF868_12955). Alternatively: Betaine aldehyde + NADP+ + H2O <=> Betaine + NADPH + 2 H+ (R02566, EC 1.2.1.8). Catalysed by betaine-aldehyde dehydrogenase: betB.

[Further reactions]
* L-Cystathionine => L-Cysteine. L-Cystathionine + H2O <=> L-Cysteine + Ammonia + 2-Oxobutanoate (R01001, EC 4.4.1.1). Catalysed by cystathionine gamma-lyase / homocysteine desulfhydrase: NF868_10630.
* L-Methionine => S-Adenosyl-L-methionine. Orthophosphate + Diphosphate + S-Adenosyl-L-methionine <=> ATP + L-Methionine + H2O (R00177, EC 2.5.1.6). Catalysed by S-adenosylmethionine synthetase: metK (NF868_12600).
* 5-Methyltetrahydrofolate <=> Tetrahydrofolate. 5-Methyltetrahydrofolate + L-Homocysteine <=> Tetrahydrofolate + L-Methionine (R00946, EC 2.1.1.13). Catalysed by methionine synthase / methylenetetrahydrofolate reductase (NADH): NF868_04895.
* Tetrahydrofolate <=> 5,10-Methylenetetrahydrofolate. [Protein]-S8-aminomethyldihydrolipoyllysine + Tetrahydrofolate <=> Dihydrolipoylprotein + 5,10-Methylenetetrahydrofolate + Ammonia (R04125, EC 2.1.2.10). Catalysed by glycine cleavage system T protein (aminomethyltransferase): gcvT (NF868_09955).
* 5,10-Methylenetetrahydrofolate <=> Dihydrofolate. dUMP + 5,10-Methylenetetrahydrofolate <=> Dihydrofolate + dTMP (R02101, EC 2.1.1.45). Catalysed by thymidylate synthase: NF868_08630.
* Dihydrofolate <=> Tetrahydrofolate. Tetrahydrofolate + NAD+ <=> Dihydrofolate + NADH + H+ (R00936, EC 1.5.1.3). Catalysed by dihydrofolate reductase: NF868_08625.
* Dihydrofolate <=> Tetrahydrofolate. Tetrahydrofolate + NADP+ <=> Dihydrofolate + NADPH + H+ (R00939, EC 1.5.1.3). Catalysed by dihydrofolate reductase: NF868_08625.
* 5,10-Methylenetetrahydrofolate => 5-Methyltetrahydrofolate. 5-Methyltetrahydrofolate + NAD+ <=> 5,10-Methylenetetrahydrofolate + NADH + H+ (R07168, EC 1.5.1.54). Catalysed by methionine synthase / methylenetetrahydrofolate reductase (NADH): NF868_04895.
* 5,10-Methenyltetrahydrofolate => Folinic acid. Folinic acid <=> 5,10-Methenyltetrahydrofolate + H2O (R02300, EC 2.1.2.10). Catalysed by glycine cleavage system T protein (aminomethyltransferase): gcvT.
* Folinic acid => 5,10-Methenyltetrahydrofolate. ATP + Folinic acid + H+ <=> ADP + Orthophosphate + 5,10-Methenyltetrahydrofolate (R02301, EC 6.3.3.2). Catalysed by 5-formyltetrahydrofolate cyclo-ligase: NF868_10105.
* 5,10-Methenyltetrahydrofolate => Tetrahydrofolate. 5'-Phosphoribosylglycinamide + 5,10-Methenyltetrahydrofolate + H2O <=> 5'-Phosphoribosyl-N-formylglycinamide + Tetrahydrofolate (R04326, EC 2.1.2.2). Catalysed by phosphoribosylglycinamide formyltransferase 1: purN (NF868_02825).
* 10-Formyltetrahydrofolate => Tetrahydrofolate. 10-Formyltetrahydrofolate + H2O <=> Formate + Tetrahydrofolate (R00944, EC 3.5.1.10). Catalysed by formyltetrahydrofolate deformylase: purU (NF868_05590).
* 10-Formyltetrahydrofolate <=> Tetrahydrofolate. 10-Formyltetrahydrofolate + 5'-Phosphoribosylglycinamide <=> Tetrahydrofolate + 5'-Phosphoribosyl-N-formylglycinamide (R04325, EC 2.1.2.2). Catalysed by phosphoribosylglycinamide formyltransferase 1: purN.
* 10-Formyltetrahydrofolate <=> Tetrahydrofolate. 10-Formyltetrahydrofolate + 1-(5'-Phosphoribosyl)-5-amino-4-imidazolecarboxamide <=> Tetrahydrofolate + 1-(5'-Phosphoribosyl)-5-formamido-4-imidazolecarboxamide (R04560, EC 2.1.2.3). Catalysed by phosphoribosylaminoimidazolecarboxamide formyltransferase / IMP cyclohydrolase: purH (NF868_02830).
* Folate => Tetrahydrofolate. Tetrahydrofolate + 2 NAD+ <=> Folate + 2 NADH + 2 H+ (R00937, EC 1.5.1.3). Catalysed by dihydrofolate reductase: NF868_08625.
* Folate => Tetrahydrofolate. Tetrahydrofolate + 2 NADP+ <=> Folate + 2 NADPH + 2 H+ (R00940, EC 1.5.1.3). Catalysed by dihydrofolate reductase: NF868_08625.
* Folate <=> Dihydrofolate. Dihydrofolate + NAD+ <=> Folate + NADH + H+ (R02235, EC 1.5.1.3). Catalysed by dihydrofolate reductase: NF868_08625.
* Folate <=> Dihydrofolate. Dihydrofolate + NADP+ <=> Folate + NADPH + H+ (R02236, EC 1.5.1.3). Catalysed by dihydrofolate reductase: NF868_08625.

[Other genes on the map]
* gcvPA (NF868_09950): aminomethyl-transferring glycine dehydrogenase subunit GcvPA [K00282; EC 1.4.4.2]
* gcvPB (NF868_09945): aminomethyl-transferring glycine dehydrogenase subunit GcvPB [K00283; EC 1.4.4.2]
* lpdA (NF868_02305): dihydrolipoyl dehydrogenase [K00382; EC 1.8.1.4]
* lpdA (NF868_05465): dihydrolipoyl dehydrogenase [K00382; EC 1.8.1.4]
* lpdA (NF868_06305): dihydrolipoyl dehydrogenase [K00382; EC 1.8.1.4]
* lpdA (NF868_09740): dihydrolipoyl dehydrogenase [K00382; EC 1.8.1.4]
* gcvH (NF868_13850): glycine cleavage system H protein [K02437]

[Modules complete in this genome]
* Tetrahydrofolate biosynthesis, GTP => THF (M00126)
* C1-unit interconversion, prokaryotes (M00140)
* Betaine biosynthesis, choline => betaine (M00555)
* Glycine cleavage system (M00621)
